Organism: Paenisporosarcina cavernae K2R23-3, genome GCF_003595195.1 (Bacilli); 2 of 8 orthologous groups of one pathway present.

- CysE, Serine acetyltransferase (COG1045; EC 2.3.1.30): D3873_RS03365 (WP_119882698.1, 208 aa), D3873_RS12675 (WP_119884347.1, 220 aa)
- CysK, Cysteine synthase (COG0031; EC 2.5.1.47): D3873_RS00950 (WP_119882248.1, 307 aa), D3873_RS09805 (WP_119883868.1, 311 aa), D3873_RS12990 (WP_119884391.1, 306 aa)
Not found in this genome: CysN (COG2895), MET3 (COG2046), CysC (COG0529), CysH (COG0175), CysJ (COG0369), CysI (COG0155)

Pathway or system: Cysteine biosynthesis.
